Organism: Enterococcus pallens ATCC BAA-351. Proteins placed by automatic annotation (unreviewed entries).

Sub-pathway: S-adenosyl-L-methionine from L-methionine
Step 1 of 1: methionine adenosyltransferase (EC 2.5.1.6). Genes: metK (UAU_01579, R2T4I6)
  L-methionine + ATP + H2O = S-adenosyl-L-methionine + phosphate + diphosphate [RHEA:21080]

Pathway: S-adenosyl-L-methionine biosynthesis (amino-acid biosynthesis) in Enterococcus pallens ATCC BAA-351.
